LPS lipid A biosynthesis in Flavobacterium succinicans

Class: Bacterial outer membrane biogenesis. Proteins placed by automatic annotation (unreviewed entries).

Member: UDP-3-O-(3-hydroxymyristoyl)glucosamine N-acyltransferase (EC 2.3.1.191). Genes: lpxD_3 (FLB_08600, A0A199XUB0), lpxD_1 (FLB_00570, A0A199XVQ9), lpxD (SAMN05444143_10629, A0A1I4W500), lpxD (SAMN05444143_11340, A0A1I4Z1J6)
  a UDP-3-O-[(3R)-3-hydroxyacyl]-alpha-D-glucosamine + a (3R)-hydroxyacyl-[ACP] = a UDP-2-N,3-O-bis[(3R)-3-hydroxyacyl]-alpha-D-glucosamine + holo-[ACP] + H(+) [RHEA:53836]
